Pathway: Amino sugar and nucleotide sugar metabolism - Agromyces mangrovi Wang et al. 2018
KEGG pathway amav00520
Organism: Agromyces mangrovi Wang et al. 2018 (Prokaryotes > Bacteria > Actinomycetota > Agromyces)
The steps and any description are KEGG's general ones. This genome's genes are matched to them by orthology.
Class: Metabolism > Glycan biosynthesis and metabolism

UDP-MurNAc biosynthesis, Fru-6P => UDP-MurNAc (module M00995, complete in this genome)
(1) D-Fructose 6-phosphate => D-Glucosamine 6-phosphate. L-Glutamine + D-Fructose 6-phosphate <=> L-Glutamate + D-Glucosamine 6-phosphate (R00768, EC 2.6.1.16). Catalysed by glutamine---fructose-6-phosphate transaminase (isomerizing): glmS (GCM10025877_07830).
(2) D-Glucosamine 6-phosphate <=> alpha-D-Glucosamine 1-phosphate. alpha-D-Glucosamine 1-phosphate <=> D-Glucosamine 6-phosphate (R02060, EC 5.4.2.10). Catalysed by phosphoglucosamine mutase: glmM (GCM10025877_07850).
(3) alpha-D-Glucosamine 1-phosphate => N-Acetyl-alpha-D-glucosamine 1-phosphate. Acetyl-CoA + alpha-D-Glucosamine 1-phosphate <=> CoA + N-Acetyl-alpha-D-glucosamine 1-phosphate (R05332, EC 2.3.1.157). Catalysed by bifunctional UDP-N-acetylglucosamine pyrophosphorylase / glucosamine-1-phosphate N-acetyltransferase: glmU (GCM10025877_04950).
(4) N-Acetyl-alpha-D-glucosamine 1-phosphate => UDP-N-acetyl-alpha-D-glucosamine. UTP + N-Acetyl-alpha-D-glucosamine 1-phosphate <=> Diphosphate + UDP-N-acetyl-alpha-D-glucosamine (R00416, EC 2.7.7.23). Catalysed by bifunctional UDP-N-acetylglucosamine pyrophosphorylase / glucosamine-1-phosphate N-acetyltransferase: glmU.
(5) UDP-N-acetyl-alpha-D-glucosamine => UDP-N-acetyl-3-(1-carboxyvinyl)-D-glucosamine. Phosphoenolpyruvate + UDP-N-acetyl-alpha-D-glucosamine <=> UDP-N-acetyl-3-(1-carboxyvinyl)-D-glucosamine + Orthophosphate (R00660, EC 2.5.1.7). Catalysed by UDP-N-acetylglucosamine 1-carboxyvinyltransferase: murA (GCM10025877_01880).
(6) UDP-N-acetyl-3-(1-carboxyvinyl)-D-glucosamine => UDP-N-acetylmuramate. UDP-N-acetylmuramate + NAD+ <=> UDP-N-acetyl-3-(1-carboxyvinyl)-D-glucosamine + NADH + H+ (R03191, EC 1.3.1.98). Catalysed by UDP-N-acetylmuramate dehydrogenase: murB (GCM10025877_20520). Alternatively: UDP-N-acetylmuramate + NADP+ <=> UDP-N-acetyl-3-(1-carboxyvinyl)-D-glucosamine + NADPH + H+ (R03192, EC 1.3.1.98). Catalysed by UDP-N-acetylmuramate dehydrogenase: murB.

UDP-Glc biosynthesis, Glc => UDP-Glc (module M00549, complete in this genome)
(1) alpha-D-Glucose => alpha-D-Glucose 6-phosphate. ATP + alpha-D-Glucose <=> ADP + alpha-D-Glucose 6-phosphate (R01786, EC 2.7.1.2). Catalysed by glucokinase: GCM10025877_07030, glk (GCM10025877_21350), GCM10025877_21400, GCM10025877_29290, GCM10025877_31350. Alternatively: Polyphosphate + alpha-D-Glucose <=> Polyphosphate + alpha-D-Glucose 6-phosphate (R02189, EC 2.7.1.63). Catalysed by polyphosphate glucokinase: GCM10025877_32420.
(2) alpha-D-Glucose 6-phosphate <=> D-Glucose 1-phosphate. D-Glucose 1-phosphate <=> alpha-D-Glucose 6-phosphate (R00959, EC 5.4.2.2). Catalysed by phosphoglucomutase: pgm (GCM10025877_18850).
(3) D-Glucose 1-phosphate <=> UDP-glucose. UTP + D-Glucose 1-phosphate <=> Diphosphate + UDP-glucose (R00289, EC 2.7.7.9). Catalysed by UTP--glucose-1-phosphate uridylyltransferase: GCM10025877_05740.

GDP-Man biosynthesis, Fru-6P => GDP-Man (module M01000, complete in this genome)
(1) D-Fructose 6-phosphate <=> D-Mannose 6-phosphate. D-Mannose 6-phosphate <=> D-Fructose 6-phosphate (R00772, EC 5.3.1.8). Catalysed by mannose-6-phosphate isomerase: GCM10025877_27380.
(2) D-Mannose 6-phosphate <=> D-Mannose 1-phosphate (R01818, EC 5.4.2.8). Catalysed by phosphomannomutase: GCM10025877_26920.
(3) D-Mannose 1-phosphate <=> GDP-mannose. GTP + D-Mannose 1-phosphate <=> Diphosphate + GDP-mannose (R00885, EC 2.7.7.13). Catalysed by mannose-1-phosphate guanylyltransferase: GCM10025877_26780.

UDP-Gal biosynthesis, Gal => UDP-Gal (module M00554, complete in this genome)
(1) alpha-D-Galactose => alpha-D-Galactose 1-phosphate. ATP + alpha-D-Galactose <=> ADP + alpha-D-Galactose 1-phosphate (R01092, EC 2.7.1.6). Catalysed by galactokinase: galK (GCM10025877_06770).
(2) alpha-D-Galactose 1-phosphate <=> UDP-alpha-D-galactose. UDP-glucose + alpha-D-Galactose 1-phosphate <=> D-Glucose 1-phosphate + UDP-alpha-D-galactose (R00955, EC 2.7.7.12). Catalysed by UDPglucose--hexose-1-phosphate uridylyltransferase: galT (GCM10025877_06760).

Further reactions
  UDP-glucose => UDP-glucuronate. UDP-glucose + H2O + 2 NAD+ <=> UDP-glucuronate + 2 NADH + 2 H+ (R00286, EC 1.1.1.22). Catalysed by UDPglucose 6-dehydrogenase: GCM10025877_26200.
  UDP-glucose <=> UDP-alpha-D-galactose (R00291, EC 5.1.3.2). Catalysed by UDP-glucose 4-epimerase: GCM10025877_25990, GCM10025877_27410.
  D-Glucosamine 6-phosphate => D-Fructose 6-phosphate. D-Glucosamine 6-phosphate + H2O <=> D-Fructose 6-phosphate + Ammonia (R00765, EC 3.5.99.6). Catalysed by glucosamine-6-phosphate deaminase: GCM10025877_07020.
  N-Acetyl-D-glucosamine 6-phosphate => D-Glucosamine 6-phosphate. N-Acetyl-D-glucosamine 6-phosphate + H2O <=> D-Glucosamine 6-phosphate + Acetate (R02059, EC 3.5.1.25). Catalysed by N-acetylglucosamine-6-phosphate deacetylase: nagA (GCM10025877_06900).
  Chitobiose => N-Acetyl-D-glucosamine. Chitobiose + H2O <=> 2 N-Acetyl-D-glucosamine (R00022, EC 3.2.1.52). Catalysed by beta-N-acetylhexosaminidase: GCM10025877_07040, GCM10025877_33520; hexosaminidase: GCM10025877_06890.
  alpha-D-Glucose 6-phosphate <=> beta-D-Fructose 6-phosphate (R02740, EC 5.3.1.9). Catalysed by glucose-6-phosphate isomerase: pgi (GCM10025877_34030).
  alpha-D-Glucose 6-phosphate <=> D-Fructose 6-phosphate (R13199, EC 5.3.1.9). Catalysed by glucose-6-phosphate isomerase: pgi.
  D-Glucose 1-phosphate <=> ADP-glucose. ATP + D-Glucose 1-phosphate <=> Diphosphate + ADP-glucose (R00948, EC 2.7.7.27). Catalysed by glucose-1-phosphate adenylyltransferase: glgC (GCM10025877_33420).
  D-Glucose 1-phosphate => dTDP-glucose. dTTP + D-Glucose 1-phosphate <=> Diphosphate + dTDP-glucose (R02328, EC 2.7.7.24). Catalysed by glucose-1-phosphate thymidylyltransferase: rmlA (GCM10025877_27200).
  1,4-beta-D-Xylan => D-Xylose. D-Xylose + 1,4-beta-D-Xylan <=> 1,4-beta-D-Xylan + H2O (R01433, EC 3.2.1.37). Catalysed by xylan 1,4-beta-xylosidase: GCM10025877_08710, GCM10025877_20280.
  Arabinan => L-Arabinose. Arabinan + H2O <=> Arabinan + L-Arabinose (R01762, EC 3.2.1.55). Catalysed by alpha-L-arabinofuranosidase: abfA3 (GCM10025877_25710).
  D-Fructose => D-Fructose 6-phosphate. ATP + D-Fructose <=> ADP + D-Fructose 6-phosphate (R00760, EC 2.7.1.4). Catalysed by fructokinase: GCM10025877_11040.

Modules complete in this genome
  UDP-Glc biosynthesis, Glc => UDP-Glc (M00549)
  UDP-Gal biosynthesis, Gal => UDP-Gal (M00554)
  UDP-GlcNAc biosynthesis, prokaryotes, Fru-6P => UDP-GlcNAc (M00909)
  UDP-MurNAc biosynthesis, Fru-6P => UDP-MurNAc (M00995)
  GDP-Man biosynthesis, Fru-6P => GDP-Man (M01000)
